S-adenosyl-L-methionine biosynthesis in Loxia curvirostra

Class: Amino-acid biosynthesis. Proteins placed by automatic annotation (unreviewed entries).

Sub-pathway: S-adenosyl-L-methionine from L-methionine
Step 1 of 1: methionine adenosyltransferase (EC 2.5.1.6). Genes: Mat2a (LOXCUR_R10147, A0A7K7ISF7), Mat1a (LOXCUR_R10276, A0A7K7J3W8)
  L-methionine + ATP + H2O = S-adenosyl-L-methionine + phosphate + diphosphate [RHEA:21080]

Not placed at a step:
Other members. Genes: Mat2b (LOXCUR_R00041, A0A7K7IDC7)
